Oxylipin biosynthesis in Cannabis sativa

Class: Lipid metabolism. Proteins placed by automatic annotation (unreviewed entries).

Other members. Genes: G4B88_020489 (A0A7J6DLD9), G4B88_028033 (A0A7J6DSQ1), G4B88_028036 (A0A7J6DTZ0), G4B88_009408 (A0A7J6E6Q9), G4B88_009388 (A0A7J6E7U2), G4B88_009409 (A0A7J6E8V3), G4B88_020487 (A0A7J6ELD2), G4B88_025479 (A0A7J6FCJ7), G4B88_025487 (A0A7J6FCQ4), G4B88_025480 (A0A7J6FCS8), G4B88_003339 (A0A7J6FDL5), G4B88_020916 (A0A7J6FET3), G4B88_025486 (A0A7J6FGE7), G4B88_009406 (A0A7J6FIW4), G4B88_004644 (A0A7J6FVW4), G4B88_024889 (A0A7J6G8Z1), G4B88_000100 (A0A7J6GDW6), G4B88_029839 (A0A7J6GF11), G4B88_021886 (A0A7J6H0P9), G4B88_019060 (A0A7J6H0U2), G4B88_008967 (A0A7J6HQH5), G4B88_008965 (A0A7J6HQX5), G4B88_022443 (A0A7J6HY76), G4B88_006196 (A0A7J6IDN5), evm.TU.02.2656 (A0A803NYB2), LOC115709296 (A0A803P5D2), LOC115712696 (A0A803PHE8), evm.TU.06.1040 (A0A803PSV7), evm.TU.06.1042 (A0A803PSV9), evm.TU.06.1048 (A0A803PSW5), LOC115719336 (A0A803PSW6), LOC115719608 (A0A803PSX2), evm.TU.06.13 (A0A803PTW5), LOC115721268 (A0A803PVY8), evm.TU.06.2042 (A0A803PWU3), evm.TU.06.2043 (A0A803PWU4), evm.TU.06.2045 (A0A803PWU6), evm.TU.06.2046 (A0A803PWU7), evm.TU.07.1404 (A0A803Q2I5), evm.TU.07.1779 (A0A803Q3V4), evm.TU.07.1780 (A0A803Q3V6), evm.TU.07.1781 (A0A803Q3V7)
